4-amino-2-methyl-5-diphosphomethylpyrimidine biosynthesis II in Pylaiella littoralis
Subsystem of phaeogem Pylaiella littoralis, a genome-scale metabolic model of Pylaiella littoralis. It holds 5 reactions and 12 genes.

reaction | equation | compartment | EC | gene rule | PMID
PNKIN-RXN: ATP:pyridoxal 5'-phosphotransferase | ATP + pyridoxine => H+ + ADP + pyridoxine 5'-phosphate | cytosol | - | P_littoralis_Contig284_41_1 | -
PNPOXI-RXN: Pyridoxine 5-phosphate:oxygen oxidoreductase (deaminating) | pyridoxine 5'-phosphate + dioxygen => hydrogen peroxide + pyridoxal 5'-phosphate | cytosol | - | (P_littoralis_Contig137_4_1) or (P_littoralis_Contig22_64_1) or (P_littoralis_Contig12_137_3) or (P_littoralis_Contig327_15_1) or (P_littoralis_Contig65_68_2) or (P_littoralis_Contig976_9_2) or (P_littoralis_Contig518_32_3) or (P_littoralis_Contig65_68_2 and P_littoralis_Contig22_64_1) | -
PYRIDOXINE-4-DEHYDROGENASE-RXN: Pyridoxine:NADP+ 4-oxidoreductase | NADP+ + pyridoxine <=> H+ + NADPH + pyridoxal | cytosol | - | (P_littoralis_Contig6_106_1) or (P_littoralis_Contig60_140_1) | -
PYRIDOXKIN-RXN: ATP:pyridoxal 5'-phosphotransferase | pyridoxal + ATP => pyridoxal 5'-phosphate + ADP + H+ | cytosol | - | P_littoralis_Contig284_41_1 | -
PYRIMSYN3-RXN: ATP:4-amino-2-methyl-5-phosphomethylpyrimidine phosphotransferase | 4-amino-2-methyl-5-(phosphooxymethyl)pyrimidine + ATP => 4-amino-2-methyl-5-(diphosphooxymethyl)pyrimidine + ADP | cytosol | - | (P_littoralis_Contig42_93_1) or (P_littoralis_Contig88_26_1) | -

Genes: P_littoralis_Contig284_41_1, P_littoralis_Contig137_4_1, P_littoralis_Contig22_64_1, P_littoralis_Contig12_137_3, P_littoralis_Contig327_15_1, P_littoralis_Contig65_68_2, P_littoralis_Contig976_9_2, P_littoralis_Contig518_32_3, P_littoralis_Contig6_106_1, P_littoralis_Contig60_140_1, P_littoralis_Contig42_93_1, P_littoralis_Contig88_26_1